IMP biosynthesis via salvage pathway in Spirosoma fluviale

Class: Purine metabolism. Proteins placed by automatic annotation (unreviewed entries).

Sub-pathway: IMP from hypoxanthine
Step 1 of 1: hypoxanthine phosphoribosyltransferase (EC 2.4.2.8). Genes: SAMN06269250_5510 (A0A286GMS5)
  GMP + diphosphate = guanine + 5-phospho-alpha-D-ribose 1-diphosphate [RHEA:25424]
  IMP + diphosphate = hypoxanthine + 5-phospho-alpha-D-ribose 1-diphosphate [RHEA:17973]
